One subsystem of AGORA2 Lascolabacillus massiliensis DSM 100190, a genome-scale metabolic model of Lascolabacillus massiliensis DSM 100190, version 2.01: 82 reactions and 94 genes.
Reactions are grouped by the subsystem they have in other AGORA2 strains.

reaction | equation | compartment | EC | gene rule | PMID
Demand for ATP, Cytosolic | ATP + H2O → ADP + H+ + phosphate | cytoplasm | - | - | -
DNA replication | → DNA replication | cytoplasm | - | (BN1354_RS05585 and BN1354_RS09230 and BN1354_RS08965 and BN1354_RS11305 and BN1354_RS03515 and BN1354_RS04200 and BN1354_RS08980 and BN1354_RS05675 and BN1354_RS04305 and BN1354_RS07260 and BN1354_RS11175) or BN1354_RS10045 or BN1354_RS08760 | -
Protein biosynthesis | → Protein biosynthesis | cytoplasm | - | (BN1354_RS05985 and BN1354_RS08550 and BN1354_RS09010 and BN1354_RS05695 and BN1354_RS00200 and BN1354_RS00955 and BN1354_RS06095 and BN1354_RS08555 and BN1354_RS10860 and BN1354_RS05995 and BN1354_RS00670 and BN1354_RS10855 and BN1354_RS00840 and BN1354_RS05955 and BN1354_RS06070 and BN1354_RS00665 and BN1354_RS06045 and BN1354_RS04715 and BN1354_RS03930 and BN1354_RS05980 and BN1354_RS05465 and BN1354_RS05960 and BN1354_RS09000 and BN1354_RS05470 and BN1354_RS00725 and BN1354_RS06005 and BN1354_RS09005 and BN1354_RS11915 and BN1354_RS09555 and BN1354_RS06015 and BN1354_RS04435 and BN1354_RS06065 and BN1354_RS06040 and BN1354_RS06090 and BN1354_RS06055 and BN1354_RS11585 and BN1354_RS07520 and BN1354_RS04285 and BN1354_RS05950 and BN1354_RS06010 and BN1354_RS05990 and BN1354_RS09335 and BN1354_RS10505 and BN1354_RS06030 and BN1354_RS06035 and BN1354_RS06020 and BN1354_RS06080 and BN1354_RS07985 and BN1354_RS05685 and BN1354_RS07415 and BN1354_RS10485 and BN1354_RS08940 and BN1354_RS11845 and BN1354_RS10990 and BN1354_RS06075 and BN1354_RS04275 and BN1354_RS06050 and BN1354_RS10720 and BN1354_RS02415 and BN1354_RS11510 and BN1354_RS02640 and BN1354_RS06060 and BN1354_RS06000 and BN1354_RS08545 and BN1354_RS07690 and BN1354_RS10840 and BN1354_RS07410 and BN1354_RS06025 and BN1354_RS04265) or BN1354_RS00660 or BN1354_RS09135 or BN1354_RS04270 or BN1354_RS00675 | -
RNA transcription | → RNA transcription | cytoplasm | - | BN1354_RS05945 and BN1354_RS08385 and BN1354_RS00470 and (BN1354_RS00655 or BN1354_RS00650) and BN1354_RS11115 and (BN1354_RS00655 or BN1354_RS00650) and BN1354_RS07785 and BN1354_RS07745 | -
Boundary reactions, cytoplasm, leaves the system: KDO(2)-lipid IV(A) with laurate.
Boundary reactions, extracellular, both ways: 1,2-Diacyl-sn-glycerol (dioctadecanoyl, n-C18:0); Acetate; Adenine; Adenosine; Adenosylcobalamin; L-arginine; Biotin; calcium(2+); Cob(I)alamin; Cob(II)alamin; Cadmium; Chloride; Carbon dioxide; Co2+; chromate; Cu2+; L-cysteine; Cytidine; 2-deoxyadenosine; Deoxycytidine; laurate; Deoxyguanosine; Deoxyinosine; Deoxyuridine; Fe2+; Fe3+; Ferrichrome; Formate; L-fucose; D-Galacturonate; glycolaldehyde; D-glucose; D-glucuronate; L-glutamate; Glycine; Guanosine; Reduced glutathione; proton; Water; Hg2+; L-isoleucine; Indole; Inosine; potassium; magnesium; Mn2+; Nitrous oxide; Sodium; Ammonium; NMN; Nitric oxide; O2; Ornithine; oxalate(2-); Lead; L-phenylalanine; Protoheme; hydrogenphosphate; (R)-Pantothenate; Diphosphate; Pyridoxal; Ubiquinone-8; Riboflavin; L-Rhamnose; Siroheme; sulfate; Succinate; Thiamin; L-threonine; Thymidine; L-tryptophan; uracil; Uridine; L-valine; Zinc.
Boundary reactions, cytoplasm, both ways: Produced biomass; Peptidoglycan polymer (n-1 subunits).

Subsystem: Exchange/demand reaction